Organism: Spirodela polyrhiza
Source: MapMan bin assignment (PLAZA 5.0)

Genes assigned to this bin (1):
- Spipo7G0057000

MapMan bin: Protein modification > lipidation > glycophosphatidylinositol (GPI) anchor addition > GPI pre-assembly > GPI N-acetylglucosamine transferase complex > component PIG-P
Identifier: 18.3.4.1.1.4
Parent bin: Protein modification > lipidation > glycophosphatidylinositol (GPI) anchor addition > GPI pre-assembly > GPI N-acetylglucosamine transferase complex
